# Cell cycle organisation > cell cycle control > cyclin-dependent regulation > cyclin activities > cyclin (CYCD)

Organism: Citrus clementina
Source: MapMan bin assignment (PLAZA 5.0)

Genes assigned to this bin (14):
Ciclev10027195m.g, LOC18034456, LOC18035128, LOC18035753, LOC18035841, LOC18036084, LOC18037312, LOC18039811, LOC18040694, LOC18041013, LOC18042256, LOC18045705, LOC18050849, LOC18052420

Identifier: 13.1.1.1.4
Parent bin: Cell cycle organisation > cell cycle control > cyclin-dependent regulation > cyclin activities
